Organism: Olea europaea
Source: MapMan bin assignment (PLAZA 5.0)

Genes assigned to this bin (4):
Oeu027977.1, Oeu046197.1, Oeu053518.1, Oeu060262.1

MapMan bin: Protein biosynthesis > ribosome biogenesis > large ribosomal subunit (LSU) > LSU processome > pre-60S ribosomal subunit nuclear assembly > assembly factor (NOP15)
Identifier: 17.1.2.2.1.7
Parent bin: Protein biosynthesis > ribosome biogenesis > large ribosomal subunit (LSU) > LSU processome > pre-60S ribosomal subunit nuclear assembly
